One subsystem of Pitalicum (Penicillium-GEMs), a genome-scale metabolic model of Penicillium italicum: 3 reactions and 1 gene.
The model file names no subsystems; reactions are grouped by the subsystem or pathway that their identifiers have in BiGG, VMH, KEGG or MetaCyc, so a group may be only a fragment of its pathway.

1. no name RXN-16208
   NAD(P)H + H+ + gliotoxin <-> NAD(P)+ + dithiolgliotoxin  (CCO-CYTOSOL)
   Genes: unknown gene

2. no name ENZRXN-23429
   S-adenosyl-L-methionine + dithiolgliotoxin -> S-adenosyl-L-homocysteine + H+ + mono(methylthio)gliotoxin  (CCO-CYTOSOL)
   Genes: KGO70335.1

3. no name ENZRXN-23430
   mono(methylthio)gliotoxin + S-adenosyl-L-methionine -> bis(methylthio)gliotoxin + S-adenosyl-L-homocysteine + H+  (CCO-CYTOSOL)
   Genes: KGO70335.1

Subsystem: gliotoxin inactivation